AMPK signaling pathway - Neophocaena asiaeorientalis asiaeorientalis (Yangtze finless porpoise)
KEGG pathway nasi04152
Organism: Neophocaena asiaeorientalis asiaeorientalis (Yangtze finless porpoise) (Eukaryotes > Animals > Mammals > Artiodactyla)
Projected from a reference pathway through KEGG orthologs, so not all of it need apply to this organism.
Class: Environmental Information Processing > Signal transduction

AMP-activated protein kinase (AMPK) is a serine threonine kinase that is highly conserved through evolution. AMPK system acts as a sensor of cellular energy status. It is activated by increases in the cellular AMP:ATP ratio caused by metabolic stresses that either interfere with ATP production (eg, deprivation for glucose or oxygen) or that accelerate ATP consumption (eg, muscle contraction). Several upstream kinases, including liver kinase B1 (LKB1), calcium/calmodulin kinase kinase-beta (CaMKK beta), and TGF-beta-activated kinase-1 (TAK-1), can activate AMPK by phosphorylating a threonine residue on its catalytic alpha-subunit. Once activated, AMPK leads to a concomitant inhibition of energy-consuming biosynthetic pathways, such as protein, fatty acid and glycogen synthesis, and activation of ATP-producing catabolic pathways, such as fatty acid oxidation and glycolysis.

Interactions and regulation (reference wiring, genes placed by orthology)
beta-D-Fructose 2,6-bisphosphate activates PFKM/PFKP/PFKL.
beta-D-Fructose 2,6-bisphosphate inhibits FBP1/FBP2.
HNF4A induces expression of G6PC1/G6PC2/G6PC3 and PCK1/PCK2.
LEP activates LEPR.
MAP3K7 activates PRKAA1 group (PRKAA1, PRKAA2, PRKAB1, PRKAB2, PRKAG1, PRKAG2, PRKAG3) by phosphorylation.
PRKAA1 group inhibits ELAVL1.
PRKAA1 group activates PFKFB1 group (PFKFB1, PFKFB2, PFKFB3, PFKFB4), EEF2K, PPARGC1A, MLYCD and the complex of TSC1 + TSC2 by phosphorylation.
PRKAA1 group inhibits CRTC2, GYS2/GYS1, LIPE, HMGCR, ACACB, ACACA, MTOR/RPTOR/AKT1S1, TBC1D1 and CFTR by phosphorylation.
PRKAA1 group indirectly activates 112390457 [CD36]/112390458 [CD36].
PRKAA1 group indirectly inhibits SREBF1.
CRTC2 induces expression of PCK1/PCK2 and PPARGC1A.
EEF2K inhibits EEF2.
ELAVL1 activates CCND1 and CCNA2/CCNA1.
PPARGC1A changes state to PPARGC1A.
PPARGC1A induces expression of SLC2A4.
TBC1D1 inhibits RAB2A group (RAB2A, RAB8A, RAB10, RAB11B, RAB14).
RAB2A group activates SLC2A4.
SREBF1 induces expression of FASN, ACACA and SCD/SCD5.
The complex of TSC1 + TSC2 inhibits RHEB.
RHEB activates MTOR/RPTOR/AKT1S1.
MTOR/RPTOR/AKT1S1 activates RPS6KB2/RPS6KB1 and PPARG.
MTOR/RPTOR/AKT1S1 inhibits EIF4EBP1 and ULK1.
CREB1 group (CREB1, CREB3L2, CREB3L3, CREB3L4, CREB3L1, CREB3, CREB5) binds CRTC2.
ADIPOQ activates ADIPOR2/ADIPOR1.
ADIPOR2/ADIPOR1 indirectly activates Calcium cation.
Calcium cation activates CAMKK2.
CAMKK2 activates PRKAA1 group by phosphorylation.
ADRA1A indirectly activates PRKAA1 group.
The complex of STRADA/STRADB/112398572 [STRADA] + CAB39/CAB39L + STK11 activates PRKAA1 group by phosphorylation.
NAD+ activates SIRT1.
FOXO1/FOXO3 changes state to FOXO1/FOXO3.
CIDEA inhibits PRKAA1 group.
Malonyl-CoA inhibits CPT1A/CPT1B/CPT1C.
IGF1 activates IGF1R.
IGF1R activates IRS1 group (IRS1, IRS2, IRS4, 112399963 [IRS3]).
IRS1 group activates PIK3CD group (PIK3CD, PIK3CB, PIK3CA, PIK3R3, PIK3R1, PIK3R2).
PIK3CD group activates Phosphatidylinositol-3,4,5-trisphosphate.
Phosphatidylinositol-3,4,5-trisphosphate activates PDPK1.
PDPK1 activates AKT3/AKT1/AKT2 by phosphorylation.
AKT3/AKT1/AKT2 inhibits the complex of TSC1 + TSC2.
INS activates INSR.
INSR activates IRS1 group.

Genes
HMGCR (112391416): hydroxymethylglutaryl-CoA reductase (NADPH) [K00021; EC 1.1.1.34]
SCD (112393015): stearoyl-CoA desaturase (Delta-9 desaturase) [K00507; EC 1.14.19.1]
SCD5 (112409013): stearoyl-CoA desaturase (Delta-9 desaturase) [K00507; EC 1.14.19.1]
FASN (112410253): fatty acid synthase [K00665; EC 2.3.1.85]
GYS2 (112391784): glycogen [starch] synthase, liver [K00693; EC 2.4.1.11]
GYS1 (112415516): glycogen [starch] synthase, muscle isoform X1 [K00693; EC 2.4.1.11]
PFKM (112394271): ATP-dependent 6-phosphofructokinase, muscle type [K00850; EC 2.7.1.11]
PFKP (112405497): ATP-dependent 6-phosphofructokinase, platelet type [K00850; EC 2.7.1.11]
PFKL (112408582): ATP-dependent 6-phosphofructokinase, liver type [K00850; EC 2.7.1.11]
PIK3CD (112402798): phosphatidylinositol 4,5-bisphosphate 3-kinase catalytic subunit delta isoform isoform X1 [K00922; EC 2.7.1.153]
PIK3CB (112403325): phosphatidylinositol 4,5-bisphosphate 3-kinase catalytic subunit beta isoform [K00922; EC 2.7.1.153]
PIK3CA (112406349): LOW QUALITY PROTEIN: phosphatidylinositol 4,5-bisphosphate 3-kinase catalytic subunit alpha isoform [K00922; EC 2.7.1.153]
G6PC1 (112400500): glucose-6-phosphatase isoform X1 [K01084; EC 3.1.3.9]
G6PC2 (112407380): glucose-6-phosphatase 2 [K01084; EC 3.1.3.9]
G6PC3 (112410110): glucose-6-phosphatase 3 isoform X1 [K01084; EC 3.1.3.9]
PFKFB3 (112391123): 6-phosphofructo-2-kinase / fructose-2,6-biphosphatase 3 [K01103; EC 2.7.1.105, 3.1.3.46]
MLYCD (112393488): malonyl-CoA decarboxylase, mitochondrial [K01578; EC 4.1.1.9]
PCK1 (112403085): phosphoenolpyruvate carboxykinase, cytosolic [GTP] [K01596; EC 4.1.1.32]
PCK2 (112405031): phosphoenolpyruvate carboxykinase [GTP], mitochondrial isoform X1 [K01596; EC 4.1.1.32]
ACACB (112397285): acetyl-CoA carboxylase 2 [K01946; EC 6.4.1.2, 6.3.4.14, 2.1.3.15]
PIK3R3 (112400438): phosphatidylinositol 3-kinase regulatory subunit gamma [K02649]
PIK3R1 (112404930): phosphatidylinositol 3-kinase regulatory subunit alpha isoform X1 [K02649]
PIK3R2 (112414874): phosphatidylinositol 3-kinase regulatory subunit beta [K02649]
EEF2 (112400172): elongation factor 2 [K03234]
PPP2R1B (112405714): serine/threonine-protein phosphatase 2A 65 kDa regulatory subunit A beta isoform isoform X1 [K03456]
PPP2R1A (112415426): serine/threonine-protein phosphatase 2A 65 kDa regulatory subunit A alpha isoform [K03456]
FBP1 (112405403): fructose-1,6-bisphosphatase 1 [K03841; EC 3.1.3.11]
FBP2 (112405442): fructose-1,6-bisphosphatase isozyme 2 [K03841; EC 3.1.3.11]
ADRA1A (112414987): alpha-1A adrenergic receptor [K04135]
PPP2R2B (112390441): serine/threonine-protein phosphatase 2A 55 kDa regulatory subunit B beta isoform isoform X1 [K04354]
PPP2R2C (112393770): protein phosphatase 2, regulatory subunit B, gamma [K04354]
112410281: LOW QUALITY PROTEIN: serine/threonine-protein phosphatase 2A 55 kDa regulatory subunit B beta isoform-like [K04354]
PPP2R2D (112411217): serine/threonine-protein phosphatase 2A 55 kDa regulatory subunit B delta isoform isoform X1 [K04354]
PPP2R2A (112414997): serine/threonine-protein phosphatase 2A 55 kDa regulatory subunit B alpha isoform [K04354]
PPP2CA (112399680): serine/threonine-protein phosphatase 2A catalytic subunit alpha isoform [K04382; EC 3.1.3.16]
PPP2CB (112413111): serine/threonine-protein phosphatase 2A catalytic subunit beta isoform [K04382; EC 3.1.3.16]
MAP3K7 (112390747): mitogen-activated protein kinase kinase kinase 7 isoform X1 [K04427; EC 2.7.11.25]
AKT3 (112405757): RAC-gamma serine/threonine-protein kinase isoform X1 [K04456; EC 2.7.11.1]
AKT1 (112408453): RAC-alpha serine/threonine-protein kinase [K04456; EC 2.7.11.1]
AKT2 (112415459): RAC-beta serine/threonine-protein kinase [K04456; EC 2.7.11.1]
CCND1 (112402178): G1/S-specific cyclin-D1 [K04503]
INS (112402369): insulin [K04526]
INSR (112400209): insulin receptor isoform X1 [K04527; EC 2.7.10.1]
RPS6KB2 (112402503): ribosomal protein S6 kinase beta-2 [K04688; EC 2.7.11.1]
RPS6KB1 (112408022): ribosomal protein S6 kinase beta-1 isoform X1 [K04688; EC 2.7.11.1]
CFTR (112408186): cystic fibrosis transmembrane conductance regulator [K05031; EC 5.6.1.6]
LEPR (112412971): leptin receptor isoform X1 [K05062]
IGF1R (112390977): insulin-like growth factor 1 receptor isoform X1 [K05087; EC 2.7.10.1]
LEP (112411701): leptin [K05424]
IGF1 (112391070): insulin-like growth factor I isoform X1 [K05459]
CREB1 (112395221): cyclic AMP-responsive element-binding protein 1 isoform X1 [K05870]
112390457: platelet glycoprotein 4 [K06259]
112390458: platelet glycoprotein 4-like isoform X1 [K06259]
PDPK1 (112409350): 3-phosphoinositide-dependent protein kinase 1 isoform X1 [K06276; EC 2.7.11.1]
CCNA2 (112399757): cyclin-A2 [K06627]
CCNA1 (112406608): cyclin-A1 [K06627]
IRS2 (112405567): insulin receptor substrate 2 [K07187]
LIPE (112415393): hormone-sensitive lipase isoform X1 [K07188; EC 3.1.1.79]
SLC2A4 (112390428): solute carrier family 2, facilitated glucose transporter member 4 isoform X1 [K07191]
SREBF1 (112404728): sterol regulatory element-binding protein 1 [K07197]
PRKAA1 (112405979): 5'-AMP-activated protein kinase catalytic subunit alpha-1 isoform X1 [K07198; EC 2.7.11.31]
PRKAA2 (112407082): 5'-AMP-activated protein kinase catalytic subunit alpha-2 [K07198; EC 2.7.11.31]
PRKAB1 (112408820): 5'-AMP-activated protein kinase subunit beta-1 [K07199]
PRKAB2 (112412979): 5'-AMP-activated protein kinase subunit beta-2 [K07199]
PRKAG1 (112394236): 5'-AMP-activated protein kinase subunit gamma-1 isoform X1 [K07200]
PRKAG2 (112405875): 5'-AMP-activated protein kinase subunit gamma-2 isoform X1 [K07200]
PRKAG3 (112411852): 5'-AMP-activated protein kinase subunit gamma-3 [K07200]
FOXO1 (112406687): forkhead box protein O1 [K07201]
PPARGC1A (112400037): peroxisome proliferator-activated receptor gamma coactivator 1-alpha isoform X1 [K07202]
MTOR (112402675): serine/threonine-protein kinase mTOR isoform X1 [K07203; EC 2.7.11.1]
RPTOR (112410361): regulatory-associated protein of mTOR isoform X1 [K07204]
EIF4EBP1 (112413144): eukaryotic translation initiation factor 4E-binding protein 1 [K07205]
TSC1 (112411342): hamartin isoform X1 [K07206]
TSC2 (112409519): tuberin isoform X1 [K07207]
RHEB (112405904): GTP-binding protein Rheb [K07208]
HNF4A (112400876): hepatocyte nuclear factor 4-alpha isoform X1 [K07292]
ADIPOQ (112415302): adiponectin [K07296]
ADIPOR2 (112391697): adiponectin receptor protein 2 [K07297]
ADIPOR1 (112412401): adiponectin receptor protein 1 [K07297]
STK11 (112396326): serine/threonine-protein kinase STK11 isoform X1 [K07298; EC 2.7.11.1]
CAMKK2 (112408747): calcium\/calmodulin-dependent protein kinase kinase 2 isoform X1 [K07359; EC 2.7.11.17]
RAB2A (112398234): ras-related protein Rab-2A isoform X1 [K07877]
RAB14 (112411309): ras-related protein Rab-14 isoform X1 [K07881]
RAB8A (112414720): ras-related protein Rab-8A [K07901]
RAB10 (112412748): ras-related protein Rab-10 [K07903]
RAB11B (112400266): ras-related protein Rab-11B [K07905]
112398572: LOW QUALITY PROTEIN: STE20-related kinase adapter protein alpha-like [K08271]
STRADA (112410200): STE20-related kinase adapter protein alpha isoform X1 [K08271]
CAB39 (112396700): calcium binding protein 39 [K08272]
CAB39L (112406654): calcium binding protein 39 [K08272]
EEF2K (112399180): eukaryotic elongation factor 2 kinase isoform X1 [K08292; EC 2.7.11.20]
PPARG (112396459): peroxisome proliferator-activated receptor gamma isoform X1 [K08530]
CPT1A (112402414): carnitine O-palmitoyltransferase 1, liver isoform isoform X1 [K08765; EC 2.3.1.21]
CREB5 (112406282): cyclic AMP-responsive element-binding protein 5 [K09047]
CREB3L2 (112397455): cyclic AMP-responsive element-binding protein 3-like protein 2 [K09048]
CREB3L3 (112400124): cyclic AMP-responsive element-binding protein 3-like protein 3 [K09048]
CREB3L4 (112401787): cyclic AMP-responsive element-binding protein 3-like protein 4 isoform X1 [K09048]
CREB3L1 (112402296): cyclic AMP-responsive element-binding protein 3-like protein 1 [K09048]
CREB3 (112411704): cyclic AMP-responsive element-binding protein 3 [K09048]
FOXO3 (112406578): forkhead box protein O3 [K09408]
ACACA (112408086): acetyl-CoA carboxylase 1 isoform X1 [K11262; EC 6.4.1.2, 6.3.4.14, 2.1.3.15]
SIRT1 (112413531): NAD-dependent protein deacetylase sirtuin-1 isoform X1 [K11411; EC 2.3.1.286]
PPP2R3A (112400485): serine/threonine-protein phosphatase 2A regulatory subunit B'' subunit alpha isoform X1 [K11583]
PPP2R3C (112411138): serine/threonine-protein phosphatase 2A regulatory subunit B'' subunit gamma isoform X1 [K11583]
PPP2R3B (112415231): serine/threonine-protein phosphatase 2A regulatory subunit B'' subunit beta [K11583]
PPP2R5B (112402324): serine/threonine-protein phosphatase 2A 56 kDa regulatory subunit beta isoform [K11584]
PPP2R5E (112403384): serine/threonine-protein phosphatase 2A 56 kDa regulatory subunit epsilon isoform isoform X1 [K11584]
PPP2R5A (112403461): serine/threonine-protein phosphatase 2A 56 kDa regulatory subunit alpha isoform [K11584]
PPP2R5C (112409649): serine/threonine-protein phosphatase 2A 56 kDa regulatory subunit gamma isoform isoform X1 [K11584]
PPP2R5D (112413816): serine/threonine-protein phosphatase 2A 56 kDa regulatory subunit delta isoform [K11584]
ELAVL1 (112400163): ELAV-like protein 1 [K13088]
IRS1 (112396733): insulin receptor substrate 1 [K16172]
AKT1S1 (112415646): proline-rich AKT1 substrate 1 [K16184]
CRTC2 (112401723): CREB-regulated transcription coactivator 2 isoform X1 [K16333]
112399963: LOW QUALITY PROTEIN: insulin receptor substrate 1-like [K17445]
IRS4 (112401927): LOW QUALITY PROTEIN: insulin receptor substrate 4 [K17446]
STRADB (112407890): STE20-related kinase adapter protein beta isoform X1 [K17532]
TBC1D1 (112390619): TBC1 domain family member 1 [K18341]
PFKFB1 (112414611): 6-phosphofructo-2-kinase/fructose-2, 6-bisphosphatase 1 isoform X1 [K19028; EC 2.7.1.105, 3.1.3.46]
PFKFB2 (112403592): 6-phosphofructo-2-kinase / fructose-2,6-biphosphatase 2 [K19029; EC 2.7.1.105, 3.1.3.46]
PFKFB4 (112403790): 6-phosphofructo-2-kinase / fructose-2,6-biphosphatase 4 [K19030; EC 2.7.1.105, 3.1.3.46]
CPT1B (112394647): carnitine O-palmitoyltransferase 1, muscle isoform [K19523; EC 2.3.1.21]
CPT1C (112415460): carnitine O-palmitoyltransferase 1, brain isoform isoform X1 [K19524; EC 2.3.1.21]
ULK1 (112396223): serine/threonine-protein kinase ULK1 isoform X1 [K21357; EC 2.7.11.1]
CIDEA (112412272): cell death activator CIDE-A [K25893]
